UDP-N-acetyl-alpha-D-glucosamine biosynthesis in Gossypium mustelinum

Class: Nucleotide-sugar biosynthesis. Proteins placed by automatic annotation (unreviewed entries).

Sub-pathway: N-acetyl-alpha-D-glucosamine 1-phosphate from alpha-D-glucosamine 6-phosphate (route I)
Step 1 of 2: glucosamine-phosphate N-acetyltransferase (EC 2.3.1.4). Genes: E1A91_D01G158600v1 (A0A5D2W7G3), E1A91_A01G147500v1 (A0A5D3AFV0)
  D-glucosamine 6-phosphate + acetyl-CoA = N-acetyl-D-glucosamine 6-phosphate + CoA + H(+) [RHEA:10292]
Step 2 of 2: phosphoacetylglucosamine mutase (EC 5.4.2.3). Genes: E1A91_D01G042700v1 (A0A5D2W2N3), E1A91_A01G042500v1 (A0A5D3ABJ5)
  N-acetyl-alpha-D-glucosamine 1-phosphate = N-acetyl-D-glucosamine 6-phosphate [RHEA:23804]

Not placed at a step:
Other members. Genes: E1A91_D11G053900v1 (A0A5D2SMC8), E1A91_D10G178600v1 (A0A5D2T8H1), E1A91_D09G136000v1 (A0A5D2TIY7), E1A91_D05G299100v1 (A0A5D2V2K9), E1A91_A05G296200v1 (A0A5D2ZEJ4)
